LPS lipid A biosynthesis in Nocardioides anomalus

Class: Bacterial outer membrane biogenesis. Proteins placed by automatic annotation (unreviewed entries).

Member: UDP-N-acetylglucosamine diphosphorylase (EC 2.7.7.23); glucosamine-1-phosphate N-acetyltransferase (EC 2.3.1.157). Genes: glmU (G5V58_17995, A0A6G6WL53)
  N-acetyl-alpha-D-glucosamine 1-phosphate + UTP + H(+) = UDP-N-acetyl-alpha-D-glucosamine + diphosphate [RHEA:13509]
  alpha-D-glucosamine 1-phosphate + acetyl-CoA = N-acetyl-alpha-D-glucosamine 1-phosphate + CoA + H(+) [RHEA:13725]
